Isopentenyl diphosphate biosynthesis via DXP pathway in Sulfurimonas hongkongensis

Class: Isoprenoid biosynthesis. Proteins placed by automatic annotation (unreviewed entries).

Sub-pathway: isopentenyl diphosphate from 1-deoxy-D-xylulose 5-phosphate
Step 1 of 6: 1-deoxy-D-xylulose-5-phosphate reductoisomerase (EC 1.1.1.267). Genes: dxr (M947_08155, T0KPT3)
  2-C-methyl-D-erythritol 4-phosphate + NADP(+) = 1-deoxy-D-xylulose 5-phosphate + NADPH + H(+) [RHEA:13717]
Step 3 of 6: 4-(cytidine 5'-diphospho)-2-C-methyl-D-erythritol kinase (EC 2.7.1.148). Genes: ispE (M947_06730, T0JFE0)
  4-CDP-2-C-methyl-D-erythritol + ATP = 4-CDP-2-C-methyl-D-erythritol 2-phosphate + ADP + H(+) [RHEA:18437]
Step 4 of 6: 2-C-methyl-D-erythritol 2,4-cyclodiphosphate synthase (EC 4.6.1.12); 2-C-methyl-D-erythritol 4-phosphate cytidylyltransferase (EC 2.7.7.60). Genes: ispDF (M947_10920, T0KM29)
  4-CDP-2-C-methyl-D-erythritol 2-phosphate = 2-C-methyl-D-erythritol 2,4-cyclic diphosphate + CMP [RHEA:23864]
  2-C-methyl-D-erythritol 4-phosphate + CTP + H(+) = 4-CDP-2-C-methyl-D-erythritol + diphosphate [RHEA:13429]
Step 5 of 6: (E)-4-hydroxy-3-methylbut-2-enyl-diphosphate synthase (flavodoxin) (EC 1.17.7.3). Genes: ispG (M947_06340, T0L1H6)
  (2E)-4-hydroxy-3-methylbut-2-enyl diphosphate + oxidized [flavodoxin] + H2O + 2 H(+) = 2-C-methyl-D-erythritol 2,4-cyclic diphosphate + reduced [flavodoxin] [RHEA:43604]
Step 6 of 6: 4-hydroxy-3-methylbut-2-enyl diphosphate reductase (EC 1.17.7.4). Genes: ispH (M947_09270, T0KQ92)
  isopentenyl diphosphate + 2 oxidized [2Fe-2S]-[ferredoxin] + H2O = (2E)-4-hydroxy-3-methylbut-2-enyl diphosphate + 2 reduced [2Fe-2S]-[ferredoxin] + 2 H(+) [RHEA:24488]
  dimethylallyl diphosphate + 2 oxidized [2Fe-2S]-[ferredoxin] + H2O = (2E)-4-hydroxy-3-methylbut-2-enyl diphosphate + 2 reduced [2Fe-2S]-[ferredoxin] + 2 H(+) [RHEA:24825]
